Naphthalene degradation - Limnospira fusiformis
KEGG pathway lfs00626
Organism: Limnospira fusiformis (Prokaryotes > Bacteria > Cyanobacteriota > Limnospira)
The steps and any description are KEGG's general ones. This genome's genes are matched to them by orthology.
Class: Metabolism > Xenobiotics biodegradation and metabolism

## Reactions
- 1-Hydroxymethylnaphthalene => 1-Naphthaldehyde. 1-Hydroxymethylnaphthalene + NAD+ <=> 1-Naphthaldehyde + NADH + H+ (R06917, EC 1.1.1.1). Catalysed by S-(hydroxymethyl)glutathione dehydrogenase / alcohol dehydrogenase: HFV01_14045; acetaldehyde dehydrogenase / alcohol dehydrogenase: adhE (HFV01_03035), adhE (HFV01_13775).
- (2-Naphthyl)methanol => 2-Naphthaldehyde. (2-Naphthyl)methanol + NAD+ <=> 2-Naphthaldehyde + NADH + H+ (R06927, EC 1.1.1.1). Catalysed by S-(hydroxymethyl)glutathione dehydrogenase / alcohol dehydrogenase: HFV01_14045; acetaldehyde dehydrogenase / alcohol dehydrogenase: adhE.
